Heparin biosynthesis in Ornithorhynchus anatinus

Class: Glycan metabolism. Proteins placed by automatic annotation (unreviewed entries).

Member: heparosan-N-sulfate-glucuronate 5-epimerase (EC 5.1.3.17). Genes: GLCE (A0A6I8N6A4)
  [heparosan-N-sulfate](n) = [heparan-N-sulfate](n) [RHEA:20197]
Member: [heparan sulfate]-glucosamine N-sulfotransferase (EC 2.8.2.8). Genes: NDST1 (F6ZSW8)
  alpha-D-glucosaminyl-[heparan sulfate](n) + 3'-phosphoadenylyl sulfate = N-sulfo-alpha-D-glucosaminyl-[heparan sulfate](n) + adenosine 3',5'-bisphosphate + 2 H(+) [RHEA:21980]
Other members. Genes: LOC100077537 (F6PSU7), NDST2 (F7EE09), NDST4 (F7EIQ3)
